Phenylalanine metabolism - Streptomyces sediminicola SCSIO 75703
KEGG pathway ssel00360
Organism: Streptomyces sediminicola SCSIO 75703
Genes are placed on KEGG's reference pathway by orthology. The organism may not use every step.
Only part of this genome's gene assignments is listed here.
Class: Metabolism > Amino acid metabolism

Reactions:
* 4-Hydroxy-2-oxopentanoate => Acetaldehyde. Acetaldehyde + Pyruvate <=> 4-Hydroxy-2-oxopentanoate (R00750, EC 4.1.3.39). Catalysed by 4-hydroxy 2-oxovalerate aldolase: dmpG (VM636_26585).
* Phenylacetic acid => Phenylacetyl-CoA. ATP + Phenylacetic acid + CoA <=> AMP + Diphosphate + Phenylacetyl-CoA (R02539, EC 6.2.1.30). Catalysed by phenylacetate-CoA ligase: paaK (VM636_29030).
* Phenylacetyl-CoA => 2-(1,2-Epoxy-1,2-dihydrophenyl)acetyl-CoA. Phenylacetyl-CoA + Oxygen + NADPH + H+ <=> 2-(1,2-Epoxy-1,2-dihydrophenyl)acetyl-CoA + H2O + NADP+ (R09838, EC 1.14.13.149). Catalysed by ring-1,2-phenylacetyl-CoA epoxidase subunit PaaD: paaD (VM636_29055).
